Organism: Chiloscyllium punctatum. Proteins placed by automatic annotation (unreviewed entries).

Sub-pathway: pyridoxal 5'-phosphate from pyridoxal
Step 1 of 1: pyridoxal kinase (EC 2.7.1.35). Genes: chiPu_0017552 (A0A401RH12)
  pyridoxal + ATP = pyridoxal 5'-phosphate + ADP + H(+) [RHEA:10224]
  pyridoxamine + ATP = pyridoxamine 5'-phosphate + ADP + H(+) [RHEA:25104]
  pyridoxine + ATP = pyridoxine 5'-phosphate + ADP + H(+) [RHEA:25108]

Not placed at a step:
Other members. Genes: chiPu_0014595 (A0A401T0C5)

Pathway: pyridoxal 5'-phosphate salvage (cofactor metabolism) in Chiloscyllium punctatum.
